Vesicle trafficking > exocytic trafficking > secretory vesicle trafficking > ECHIDNA-YIP trafficking complex > component YIP4
Chara braunii, MapMan bin assignment (PLAZA 5.0)

Identifier: 22.5.3.2.2
Parent bin: Vesicle trafficking > exocytic trafficking > secretory vesicle trafficking > ECHIDNA-YIP trafficking complex

Genes assigned to this bin (1):
- CBR_g23822
